UMP biosynthesis via salvage pathway in Anaerotignum lactatifermentans DSM 14214

Class: Pyrimidine metabolism. Proteins placed by automatic annotation (unreviewed entries).

Sub-pathway: UMP from uracil
Step 1 of 1: uracil phosphoribosyltransferase (EC 2.4.2.9). Genes: upp (SAMN02745138_00114, A0A1M6KBM7)
  UMP + diphosphate = 5-phospho-alpha-D-ribose 1-diphosphate + uracil [RHEA:13017]

Sub-pathway: UMP from uridine
Step 1 of 1: uridine/cytidine kinase (EC 2.7.1.48). Genes: udk (SAMN02745138_01693, A0A1M6SAC7)
  cytidine + ATP = CMP + ADP + H(+) [RHEA:24674]
  uridine + ATP = UMP + ADP + H(+) [RHEA:16825]
